Mycobactin biosynthesis in Micromonospora matsumotoense

Class: Siderophore biosynthesis. Proteins placed by automatic annotation (unreviewed entries).

Other members. Genes: GA0070216_102335 (A0A1C4VF95), GA0070216_102401 (A0A1C4VJ14), GA0070216_102406 (A0A1C4VJ87)
